# Kilquist Syndrome

Organism: Mus musculus
Source: Rat Genome Database disease ontology annotations
Evidence codes: ISO sequence orthology

An autosomal recessive multisystem disorder characterized by neurologic, gastrointestinal, and secretory dysfunction. Affected individuals present at birth with hypotonia, feeding difficulties, mild dysmorphic features, and sensorineural hearing loss. (OMIM)

Genes annotated directly (1):
- Slc12a2 (solute carrier family 12, member 2): ISO from OMIM; ISO from ClinVar PMID:25741868

Identifier: DOID:9006128
Synonyms: KILQS
Parent terms: is a sensorineural hearing loss; is a syndrome; is a gastrointestinal system disease; is a Muscle Hypotonia
